Riboflavin biosynthesis in Legionella shakespearei DSM 23087

Class: Cofactor biosynthesis. Proteins placed by automatic annotation (unreviewed entries).

Sub-pathway: 2-hydroxy-3-oxobutyl phosphate from D-ribulose 5-phosphate
Step 1 of 1: 3,4-dihydroxy-2-butanone-4-phosphate synthase (EC 4.1.99.12); GTP cyclohydrolase II (EC 3.5.4.25). Genes: ribA (Lsha_0753, A0A0W0Z2E3)
  D-ribulose 5-phosphate = (2S)-2-hydroxy-3-oxobutyl phosphate + formate + H(+) [RHEA:18457]
  GTP + 4 H2O = 2,5-diamino-6-hydroxy-4-(5-phosphoribosylamino)-pyrimidine + formate + 2 phosphate + 3 H(+) [RHEA:23704]

Sub-pathway: 5-amino-6-(D-ribitylamino)uracil from GTP
Step 2 of 4: diaminohydroxyphosphoribosylaminopyrimidine deaminase (EC 3.5.4.26); 5-amino-6-(5-phosphoribosylamino)uracil reductase (EC 1.1.1.193). Genes: ribD (Lsha_0751, A0A0W0Z3E9)
  2,5-diamino-6-hydroxy-4-(5-phosphoribosylamino)-pyrimidine + H2O + H(+) = 5-amino-6-(5-phospho-D-ribosylamino)uracil + NH4(+) [RHEA:21868]
  5-amino-6-(5-phospho-D-ribitylamino)uracil + NADP(+) = 5-amino-6-(5-phospho-D-ribosylamino)uracil + NADPH + H(+) [RHEA:17845]

Sub-pathway: riboflavin from 2-hydroxy-3-oxobutyl phosphate and 5-amino-6-(D-ribitylamino)uracil
Step 1 of 2: 6,7-dimethyl-8-ribityllumazine synthase (EC 2.5.1.78). Genes: ribH (Lsha_0754, A0A0W0Z3J5)
  (2S)-2-hydroxy-3-oxobutyl phosphate + 5-amino-6-(D-ribitylamino)uracil = 6,7-dimethyl-8-(1-D-ribityl)lumazine + phosphate + 2 H2O + H(+) [RHEA:26152]

Not placed at a step:
Other members. Genes: Lsha_0768 (A0A0W0Z224)
